Target: Blmh
Organism: Rattus norvegicus (translated from human by orthology)
Evidence: text mining, prediction, high-throughput screens or automatic expansion of pathway diagrams; not curated as such by hand
Identifier: P70645
Protein name: Bleomycin hydrolase

Text-mined or predicted regulation:
1. Transcription factors without a cited paper, each regulates transcription of Blmh: A0A8I5ZMQ8, A6KC47, E2f4, Egr1, Esr1, Ets1, Fos, Foxa1, Gata2, Gata3, Tfap2c [PAZAR, DoRothEA confidence D]; Arid2, Esr2 [ReMap, DoRothEA confidence D]